# Lysine degradation - Planococcus kocurii
KEGG pathway pku00310
Organism: Planococcus kocurii (Prokaryotes > Bacteria > Bacilli > Planococcus)
The steps and any description are KEGG's general ones. This genome's genes are matched to them by orthology.
Class: Metabolism > Amino acid metabolism

## Reactions
* 5-Oxopentanoate <=> Glutarate. 5-Oxopentanoate + NAD+ + H2O <=> Glutarate + NADH + H+ (R02401, EC 1.2.1.20). Catalysed by succinate-semialdehyde dehydrogenase / glutarate-semialdehyde dehydrogenase: gabD (AUO94_04805).
* Acetoacetyl-CoA => Acetyl-CoA. 2 Acetyl-CoA <=> CoA + Acetoacetyl-CoA (R00238, EC 2.3.1.9). Catalysed by acetyl-CoA C-acetyltransferase: AUO94_03485, AUO94_13195, AUO94_06550.
* [Dihydrolipoyllysine-residue succinyltransferase] S-glutaryldihydrolipoyllysine => Glutaryl-CoA. Glutaryl-CoA + Enzyme N6-(dihydrolipoyl)lysine <=> CoA + [Dihydrolipoyllysine-residue succinyltransferase] S-glutaryldihydrolipoyllysine (R02571, EC 2.3.1.61). Catalysed by 2-oxoglutarate dehydrogenase E2 component (dihydrolipoamide succinyltransferase): AUO94_07900.
* Enzyme N6-(dihydrolipoyl)lysine => Enzyme N6-(lipoyl)lysine. Enzyme N6-(dihydrolipoyl)lysine + NAD+ <=> Enzyme N6-(lipoyl)lysine + NADH + H+ (R07618, EC 1.8.1.4). Catalysed by dihydrolipoyl dehydrogenase: AUO94_05575, AUO94_09260.
* D-Lysine <=> 6-Amino-2-oxohexanoate. D-Lysine + 2-Oxo acid <=> 6-Amino-2-oxohexanoate + D-Amino acid (R02851, EC 2.6.1.21). Catalysed by D-alanine transaminase: AUO94_10835.
* 4-Trimethylammoniobutanal => 4-Trimethylammoniobutanoate. 4-Trimethylammoniobutanal + NAD+ + H2O <=> 4-Trimethylammoniobutanoate + NADH + H+ (R03283, EC 1.2.1.3). Catalysed by aldehyde dehydrogenase (NAD+): AUO94_12670, AUO94_05305.
